Organism: Paenarthrobacter nitroguajacolicus. Proteins placed by automatic annotation (unreviewed entries).

Member: N-acetylmuramic acid 6-phosphate etherase (EC 4.2.1.126). Genes: murQ (FQP90_00860, A0A558HC66)
  N-acetyl-D-muramate 6-phosphate + H2O = N-acetyl-D-glucosamine 6-phosphate + (R)-lactate [RHEA:26410]

Pathway: N-acetylmuramate degradation (amino-sugar metabolism) in Paenarthrobacter nitroguajacolicus.
